# Protein biosynthesis > ribosome biogenesis > small ribosomal subunit (SSU) > SSU processome > pre-40S ribosomal subunit nuclear assembly > UtpC module > assembly factor (RRP7)

Organism: Zea mays
Source: MapMan bin assignment (MapMan store resource 537)

Genes assigned to this bin (1):
- LOC100193550 (rRNA processing 7-like)

Identifier: 17.1.3.2.1.4.2
Parent bin: Protein biosynthesis > ribosome biogenesis > small ribosomal subunit (SSU) > SSU processome > pre-40S ribosomal subunit nuclear assembly > UtpC module
